Purine metabolism - Malacoplasma penetrans
KEGG pathway mpe00230
Organism: Malacoplasma penetrans (Prokaryotes > Bacteria > Mycoplasmatota > Malacoplasma)
The steps and any description are KEGG's general ones. This genome's genes are matched to them by orthology.
Class: Metabolism > Nucleotide metabolism

Guanine ribonucleotide biosynthesis, IMP => GDP,GTP (module M00050, partly present):
(1) IMP => Xanthosine 5'-phosphate. IMP + NAD+ + H2O <=> Xanthosine 5'-phosphate + NADH + H+ (R01130, EC 1.1.1.205). Catalysed by IMP dehydrogenase: MYPE3150.
(2) Xanthosine 5'-phosphate => GMP. ATP + Xanthosine 5'-phosphate + Ammonia <=> AMP + Diphosphate + GMP (R01230, EC 6.3.5.2). Catalysed by GMP synthase (glutamine-hydrolysing): MYPE1220. Alternatively: ATP + Xanthosine 5'-phosphate + L-Glutamine + H2O <=> AMP + Diphosphate + GMP + L-Glutamate (R01231, EC 6.3.5.2). Catalysed by GMP synthase (glutamine-hydrolysing): MYPE1220.
(3) GMP <=> GDP. ATP + GMP <=> ADP + GDP (R00332, EC 2.7.4.8). Catalysed by guanylate kinase: MYPE5640.
(4) GDP <=> GTP. Reaction R00330. No gene is listed for this step.

Adenine ribonucleotide biosynthesis, IMP => ADP,ATP (module M00049, partly present):
(1) IMP => N6-(1,2-Dicarboxyethyl)-AMP. GTP + IMP + L-Aspartate <=> GDP + Orthophosphate + N6-(1,2-Dicarboxyethyl)-AMP (R01135, EC 6.3.4.4). Catalysed by adenylosuccinate synthase: MYPE5830, MYPE4290.
(2) N6-(1,2-Dicarboxyethyl)-AMP => AMP. N6-(1,2-Dicarboxyethyl)-AMP <=> Fumarate + AMP (R01083, EC 4.3.2.2). Catalysed by adenylosuccinate lyase: MYPE5820.
(3) AMP <=> ADP. ATP + AMP <=> 2 ADP (R00127, EC 2.7.4.3). Catalysed by adenylate kinase: MYPE9970.
(4) ADP <=> ATP. Reaction R00331. No gene is listed for this step.

Further reactions:
1-(5'-Phosphoribosyl)-5-amino-4-(N-succinocarboxamide)-imidazole <=> 1-(5'-Phosphoribosyl)-5-amino-4-imidazolecarboxamide. 1-(5'-Phosphoribosyl)-5-amino-4-(N-succinocarboxamide)-imidazole <=> Fumarate + 1-(5'-Phosphoribosyl)-5-amino-4-imidazolecarboxamide (R04559, EC 4.3.2.2). Catalysed by adenylosuccinate lyase: MYPE5820.
Inosine <=> Hypoxanthine. Inosine + Orthophosphate <=> Hypoxanthine + alpha-D-Ribose 1-phosphate (R01863, EC 2.4.2.1). Catalysed by purine-nucleoside phosphorylase: MYPE1040.
Guanosine <=> Guanine. Guanosine + Orthophosphate <=> Guanine + alpha-D-Ribose 1-phosphate (R02147, EC 2.4.2.1). Catalysed by purine-nucleoside phosphorylase: MYPE1040.
D-Ribose 5-phosphate => 5-Phospho-alpha-D-ribose 1-diphosphate. ATP + D-Ribose 5-phosphate <=> AMP + 5-Phospho-alpha-D-ribose 1-diphosphate (R01049, EC 2.7.6.1). Catalysed by ribose-phosphate pyrophosphokinase: MYPE9450.
1-(5'-Phosphoribosyl)-5-amino-4-imidazolecarboxamide <=> 5-Amino-4-imidazolecarboxyamide. 1-(5'-Phosphoribosyl)-5-amino-4-imidazolecarboxamide + Diphosphate <=> 5-Amino-4-imidazolecarboxyamide + 5-Phospho-alpha-D-ribose 1-diphosphate (R04378, EC 2.4.2.7). Catalysed by adenine phosphoribosyltransferase: MYPE10230.
Hypoxanthine => IMP. IMP + Diphosphate <=> Hypoxanthine + 5-Phospho-alpha-D-ribose 1-diphosphate (R01132, EC 2.4.2.8). Catalysed by hypoxanthine phosphoribosyltransferase: MYPE10260, MYPE5810.
Adenine <=> Deoxyadenosine. Deoxyadenosine + Orthophosphate <=> Adenine + 2-Deoxy-D-ribose 1-phosphate (R02557, EC 2.4.2.1). Catalysed by purine-nucleoside phosphorylase: MYPE1040.
dAMP <=> dADP. ATP + dAMP <=> ADP + dADP (R01547, EC 2.7.4.3). Catalysed by adenylate kinase: MYPE9970.
Deoxyinosine <=> Hypoxanthine. Deoxyinosine + Orthophosphate <=> Hypoxanthine + 2-Deoxy-D-ribose 1-phosphate (R02748, EC 2.4.2.1). Catalysed by purine-nucleoside phosphorylase: MYPE1040.
AMP <=> Adenine. AMP + Diphosphate <=> Adenine + 5-Phospho-alpha-D-ribose 1-diphosphate (R00190, EC 2.4.2.7). Catalysed by adenine phosphoribosyltransferase: MYPE10230.
Adenosine <=> Adenine. Adenosine + Orthophosphate <=> Adenine + alpha-D-Ribose 1-phosphate (R01561, EC 2.4.2.1). Catalysed by purine-nucleoside phosphorylase: MYPE1040.
Xanthine => Xanthosine 5'-phosphate. Xanthosine 5'-phosphate + Diphosphate <=> Xanthine + 5-Phospho-alpha-D-ribose 1-diphosphate (R02142, EC 2.4.2.8). Catalysed by hypoxanthine phosphoribosyltransferase: MYPE10260, MYPE5810.
Xanthosine <=> Xanthine. Xanthosine + Orthophosphate <=> Xanthine + alpha-D-Ribose 1-phosphate (R02297, EC 2.4.2.1). Catalysed by purine-nucleoside phosphorylase: MYPE1040.
Carbamoyl phosphate => HCO3- + Ammonia. ATP + Ammonia + HCO3- <=> ADP + Carbamoyl phosphate + H2O (R00150, EC 2.7.2.2). Catalysed by carbamate kinase: MYPE6100.
ADP => dADP. dADP + Thioredoxin disulfide + H2O <=> Thioredoxin + ADP (R02017, EC 1.17.4.1). Catalysed by ribonucleoside-diphosphate reductase alpha chain: MYPE850; ribonucleoside-diphosphate reductase beta chain: MYPE870.
ATP => dATP. ATP + Formate <=> dATP + CO2 + H2O (R11634, EC 1.1.98.6). Catalysed by ribonucleoside-triphosphate reductase (formate): MYPE4960.
Guanine => GMP. GMP + Diphosphate <=> Guanine + 5-Phospho-alpha-D-ribose 1-diphosphate (R01229, EC 2.4.2.8). Catalysed by hypoxanthine phosphoribosyltransferase: MYPE10260, MYPE5810.
GDP => dGDP. dGDP + Thioredoxin disulfide + H2O <=> GDP + Thioredoxin (R02019, EC 1.17.4.1). Catalysed by ribonucleoside-diphosphate reductase alpha chain: MYPE850; ribonucleoside-diphosphate reductase beta chain: MYPE870.
dGTP => dGMP. dGTP + H2O <=> dGMP + Diphosphate (R01855, EC 3.6.1.-). Catalysed by XTP/dITP diphosphohydrolase: MYPE5240.
dGMP <=> dGDP. ATP + dGMP <=> ADP + dGDP (R02090, EC 2.7.4.8). Catalysed by guanylate kinase: MYPE5640.
N6-Succino-2-amino-2'-deoxyadenylate => dZMP. N6-Succino-2-amino-2'-deoxyadenylate <=> dZMP + Fumarate (R12851, EC 4.3.2.2). Catalysed by adenylosuccinate lyase: MYPE5820.
dZMP => dZDP. dZMP + ATP <=> dZDP + ADP (R12852, EC 2.7.4.8). Catalysed by guanylate kinase: MYPE5640.
Deoxyguanosine <=> Guanine. Deoxyguanosine + Orthophosphate <=> Guanine + 2-Deoxy-D-ribose 1-phosphate (R01969, EC 2.4.2.1). Catalysed by purine-nucleoside phosphorylase: MYPE1040.
GTP => Guanosine 3'-diphosphate 5'-triphosphate. ATP + GTP <=> AMP + Guanosine 3'-diphosphate 5'-triphosphate (R00429, EC 2.7.6.5). Catalysed by GTP diphosphokinase / guanosine-3',5'-bis(diphosphate) 3'-diphosphatase: MYPE5280.
Guanosine 3',5'-bis(diphosphate) <=> GDP. Guanosine 3',5'-bis(diphosphate) + H2O <=> GDP + Diphosphate (R00336, EC 3.1.7.2). Catalysed by GTP diphosphokinase / guanosine-3',5'-bis(diphosphate) 3'-diphosphatase: MYPE5280.
GTP => dGTP. GTP + Formate <=> dGTP + CO2 + H2O (R11633, EC 1.1.98.6). Catalysed by ribonucleoside-triphosphate reductase (formate): MYPE4960.
ITP => IMP. ITP + H2O <=> IMP + Diphosphate (R00720, EC 3.6.1.66). Catalysed by XTP/dITP diphosphohydrolase: MYPE5240.
XTP => Xanthosine 5'-phosphate. XTP + H2O <=> Xanthosine 5'-phosphate + Diphosphate (R02720, EC 3.6.1.66). Catalysed by XTP/dITP diphosphohydrolase: MYPE5240.
dITP => 2'-Deoxyinosine 5'-phosphate. dITP + H2O <=> 2'-Deoxyinosine 5'-phosphate + Diphosphate (R03531, EC 3.6.1.66). Catalysed by XTP/dITP diphosphohydrolase: MYPE5240.
2',3'-Cyclic AMP => 3'-AMP. 2',3'-Cyclic AMP + H2O <=> 3'-AMP (R03537, EC 3.1.4.16). Catalysed by 2',3'-cyclic-nucleotide 2'-phosphodiesterase: MYPE8900.
2',3'-Cyclic GMP => Guanosine 3'-phosphate. 2',3'-Cyclic GMP + H2O <=> Guanosine 3'-phosphate (R05135, EC 3.1.4.16). Catalysed by 2',3'-cyclic-nucleotide 2'-phosphodiesterase: MYPE8900.

Compounds on the reference map, across all species:
ATP; ADP; CO2; Ammonia; AMP; GDP; Glycine; DNA; GTP; RNA; Glyoxylate; 3'-Phosphoadenylyl sulfate; Adenosine 3',5'-bisphosphate; Sulfate; L-Glutamine; ITP; Urea; IDP; D-Ribose 5-phosphate; 5-Phospho-alpha-D-ribose 1-diphosphate; IMP; dATP; GMP; Adenine; Carbamoyl phosphate; dADP; Oxalate; Adenosine; Adenylyl sulfate; Guanine; Hypoxanthine; dGTP; HCO3-; Inosine; ADP-ribose; Deoxyguanosine; dAMP; dGDP; dGMP; Urate; Xanthine; Guanosine; Allantoate; Deoxyadenosine; 3',5'-Cyclic AMP; (S)-Ureidoglycolate; alpha-D-Ribose 1-phosphate; Xanthosine 5'-phosphate; XTP; Oxalureate; 3',5'-Cyclic GMP; Guanosine 3',5'-bis(diphosphate); P1,P4-Bis(5'-adenosyl)tetraphosphate; P1,P4-Bis(5'-guanosyl) tetraphosphate; dIDP; dITP; 3'-AMP; Oxamate; Xanthosine; (S)-Ureidoglycine; (R)(-)-Allantoin; (S)-Allantoin; 2',3'-Cyclic AMP; N-Formiminoglycine; 5-Phosphoribosylamine; Aminoimidazole ribotide; Adenosine tetraphosphate; Inosine 5'-tetraphosphate; N6-(1,2-Dicarboxyethyl)-AMP; 5'-Phosphoribosylglycinamide; 5-Amino-4-imidazolecarboxyamide; 5'-Phosphoribosyl-N-formylglycinamide; P1,P4-Bis(5'-xanthosyl) tetraphosphate; Guanosine 3'-diphosphate 5'-triphosphate; 2-(Formamido)-N1-(5'-phosphoribosyl)acetamidine; 1-(5'-Phosphoribosyl)-5-amino-4-imidazolecarboxamide; 1-(5'-Phosphoribosyl)-5-formamido-4-imidazolecarboxamide; 1-(5-Phospho-D-ribosyl)-5-amino-4-imidazolecarboxylate; 1-(5'-Phosphoribosyl)-5-amino-4-(N-succinocarboxamide)-imidazole; 5-Aminoimidazole; Deoxyinosine; Urate-3-ribonucleoside; 5-Ureido-4-imidazole carboxylate; 5-Amino-4-imidazole carboxylate; Acetyl adenylate; Guanosine 3'-phosphate; 2',3'-Cyclic GMP; Imidazolone; 2'-Deoxyinosine 5'-phosphate; P1,P3-Bis(5'-adenosyl) triphosphate; 5'-Benzoylphosphoadenosine; 5'-Butyrylphosphoinosine; 5-Hydroxyisourate; 5-Hydroxy-2-oxo-4-ureido-2,5-dihydro-1H-imidazole-5-carboxylate; 5-Carboxyamino-1-(5-phospho-D-ribosyl)imidazole; N6-Succino-2-amino-2'-deoxyadenylate; dZMP; dZDP; dZTP; 8-Hydroxyadenine; 2,8-Dihydroxyadenine

Modules complete in this genome:
PRPP biosynthesis, ribose-5P => PRPP (M00005)

Related pathways:
Pentose phosphate pathway; Arginine biosynthesis; Alanine, aspartate and glutamate metabolism; Glycine, serine and threonine metabolism; Glyoxylate and dicarboxylate metabolism; Thiamine metabolism; Riboflavin metabolism; Folate biosynthesis
